Pathway: Arginine biosynthesis - Bacteroides intestinalis
KEGG pathway bis00220
Organism: Bacteroides intestinalis (Prokaryotes > Bacteria > Bacteroidota > Bacteroides)
Genes are placed on KEGG's reference pathway by orthology. The organism may not use every step.
Class: Metabolism > Amino acid metabolism

Arginine biosynthesis, glutamate => acetylcitrulline => arginine (module M00845, partly present)
1) L-Glutamate => N-Acetyl-L-glutamate. Reaction R00259. No gene is listed for this step.
2) N-Acetyl-L-glutamate => N-Acetyl-L-glutamate 5-phosphate. ATP + N-Acetyl-L-glutamate <=> ADP + N-Acetyl-L-glutamate 5-phosphate (R02649, EC 2.7.2.8). Catalysed by acetylglutamate kinase: argB (DXK01_003490).
3) N-Acetyl-L-glutamate 5-phosphate => N-Acetyl-L-glutamate 5-semialdehyde. N-Acetyl-L-glutamate 5-semialdehyde + Orthophosphate + NADP+ <=> N-Acetyl-L-glutamate 5-phosphate + NADPH + H+ (R03443, EC 1.2.1.38). Catalysed by N-acetyl-gamma-glutamyl-phosphate reductase: DXK01_002165.
4) N-Acetyl-L-glutamate 5-semialdehyde => N-Acetylornithine. N-Acetylornithine + 2-Oxoglutarate <=> N-Acetyl-L-glutamate 5-semialdehyde + L-Glutamate (R02283, EC 2.6.1.11). Catalysed by acetylornithine/N-succinyldiaminopimelate aminotransferase: DXK01_002170.
5) N-Acetylornithine + Carbamoyl phosphate => N-Acetyl-L-citrulline. Reaction R07245. No gene is listed for this step.
6) N-Acetyl-L-citrulline => L-Citrulline. N-Acetyl-L-citrulline + H2O <=> Acetate + L-Citrulline (R09107, EC 3.5.1.16). Catalysed by acetylornithine deacetylase: DXK01_003050.
7) L-Citrulline + L-Aspartate => N-(L-Arginino)succinate. ATP + L-Citrulline + L-Aspartate <=> AMP + Diphosphate + N-(L-Arginino)succinate (R01954, EC 6.3.4.5). Catalysed by argininosuccinate synthase: DXK01_002155.
8) N-(L-Arginino)succinate => L-Arginine + Fumarate. N-(L-Arginino)succinate <=> Fumarate + L-Arginine (R01086, EC 4.3.2.1). Catalysed by argininosuccinate lyase: argH (DXK01_002310).

Ornithine-ammonia cycle (module M00978, partly present)
1) Ammonia => L-Glutamine. ATP + L-Glutamate + Ammonia <=> ADP + Orthophosphate + L-Glutamine (R00253, EC 6.3.1.2). Catalysed by glutamine synthetase: DXK01_011150, DXK01_013135, DXK01_015370.
2) L-Glutamine => Carbamoyl phosphate. 2 ATP + L-Glutamine + HCO3- + H2O <=> 2 ADP + Orthophosphate + L-Glutamate + Carbamoyl phosphate (R00575, EC 6.3.5.5). Catalysed by carbamoyl-phosphate synthase large subunit: carB (DXK01_015460), carB (DXK01_001400); carbamoyl-phosphate synthase small subunit: carA (DXK01_015455).
3) Carbamoyl phosphate => L-Citrulline. Reaction R01398. No gene is listed for this step.
4) L-Citrulline => N-(L-Arginino)succinate. Reaction R01954 (DXK01_002155), as in step 7 of module M00845.
5) N-(L-Arginino)succinate => L-Arginine. Reaction R01086 (argH), as in step 8 of module M00845.
6) L-Arginine => CO2 + Ammonia. Reaction R13308. No gene is listed for this step.

Further reactions
N-Acetylornithine => L-Ornithine. N-Acetylornithine + H2O <=> Acetate + L-Ornithine (R00669, EC 3.5.1.16). Catalysed by acetylornithine deacetylase: DXK01_003050.
L-Glutamate <=> Ammonia. L-Glutamate + NADP+ + H2O <=> 2-Oxoglutarate + Ammonia + NADPH + H+ (R00248, EC 1.4.1.4). Catalysed by glutamate dehydrogenase (NADP+): DXK01_021720, DXK01_021840.
L-Glutamine => Ammonia. L-Glutamine + H2O <=> L-Glutamate + Ammonia (R00256, EC 3.5.1.2, 6.3.5.5). Catalysed by glutaminase: DXK01_020920, glsA (DXK01_014590); carbamoyl-phosphate synthase large subunit: carB; carbamoyl-phosphate synthase small subunit: carA.
2-Oxoglutarate => L-Glutamate. L-Aspartate + 2-Oxoglutarate <=> Oxaloacetate + L-Glutamate (R00355, EC 2.6.1.1). Catalysed by aspartate aminotransferase: DXK01_001665, DXK01_014800.

Compounds on the reference map, across all species
CO2; Ammonia; L-Glutamate; 2-Oxoglutarate; L-Aspartate; L-Arginine; L-Glutamine; L-Ornithine; Urea; Fumarate; Carbamoyl phosphate; L-Citrulline; N-Acetylornithine; N-Acetyl-L-glutamate; Urea-1-carboxylate; N-Acetyl-L-glutamate 5-semialdehyde; N-(L-Arginino)succinate; N-Acetyl-L-glutamate 5-phosphate; N-Acetyl-L-citrulline; LysW-L-glutamate; LysW-L-glutamyl 5-phosphate; LysW-L-glutamate 5-semialdehyde; LysW-L-ornithine

Related pathways
Citrate cycle (TCA cycle); Pyrimidine metabolism; Alanine, aspartate and glutamate metabolism; Arginine and proline metabolism; D-Amino acid metabolism; Nitrogen metabolism
